A KEGG organism pathway
Organism: Staphylococcus pasteuri (Prokaryotes > Bacteria > Bacilli > Staphylococcus)
Projected from a reference pathway through KEGG orthologs, so not all of it need apply to this organism.

## Reaction sequence 1
(1) L-Glutamate => N-Acetyl-L-glutamate. Acetyl-CoA + L-Glutamate <=> CoA + N-Acetyl-L-glutamate (R00259, EC 2.3.1.1). Catalysed by glutamate N-acetyltransferase / amino-acid N-acetyltransferase: STP1_0106.
(2) N-Acetyl-L-glutamate => N-Acetyl-L-glutamate 5-phosphate. ATP + N-Acetyl-L-glutamate <=> ADP + N-Acetyl-L-glutamate 5-phosphate (R02649, EC 2.7.2.8). Catalysed by acetylglutamate kinase: STP1_0105.
(3) N-Acetyl-L-glutamate 5-phosphate => N-Acetyl-L-glutamate 5-semialdehyde. N-Acetyl-L-glutamate 5-semialdehyde + Orthophosphate + NADP+ <=> N-Acetyl-L-glutamate 5-phosphate + NADPH + H+ (R03443, EC 1.2.1.38). Catalysed by N-acetyl-gamma-glutamyl-phosphate reductase: STP1_0107.
(4) N-Acetyl-L-glutamate 5-semialdehyde => N-Acetylornithine. N-Acetylornithine + 2-Oxoglutarate <=> N-Acetyl-L-glutamate 5-semialdehyde + L-Glutamate (R02283, EC 2.6.1.11). Catalysed by acetylornithine/N-succinyldiaminopimelate aminotransferase: STP1_0104.
(5) N-Acetylornithine <=> L-Ornithine. N-Acetylornithine + L-Glutamate <=> L-Ornithine + N-Acetyl-L-glutamate (R02282, EC 2.3.1.35). Catalysed by glutamate N-acetyltransferase / amino-acid N-acetyltransferase: STP1_0106.

## Reaction sequence 2
(1) Carbamoyl phosphate + L-Ornithine => L-Citrulline. Carbamoyl phosphate + L-Ornithine <=> Orthophosphate + L-Citrulline (R01398, EC 2.1.3.3). Catalysed by ornithine carbamoyltransferase: STP1_1153, STP1_1279.
(2) L-Citrulline + L-Aspartate => N-(L-Arginino)succinate. ATP + L-Citrulline + L-Aspartate <=> AMP + Diphosphate + N-(L-Arginino)succinate (R01954, EC 6.3.4.5). Catalysed by argininosuccinate synthase: STP1_2042.
(3) N-(L-Arginino)succinate => L-Arginine + Fumarate. N-(L-Arginino)succinate <=> Fumarate + L-Arginine (R01086, EC 4.3.2.1). Catalysed by argininosuccinate lyase: STP1_2041.

## Reaction sequence 3 (genes listed for only part of it)
(1) Ammonia => L-Glutamine. ATP + L-Glutamate + Ammonia <=> ADP + Orthophosphate + L-Glutamine (R00253, EC 6.3.1.2). Catalysed by glutamine synthetase: STP1_2340.
(2) L-Glutamine => Carbamoyl phosphate. 2 ATP + L-Glutamine + HCO3- + H2O <=> 2 ADP + Orthophosphate + L-Glutamate + Carbamoyl phosphate (R00575, EC 6.3.5.5). Catalysed by carbamoyl-phosphate synthase large subunit: STP1_2235; carbamoyl-phosphate synthase small subunit: STP1_2234.
(3) Carbamoyl phosphate => L-Citrulline. Reaction R01398 (STP1_1153, STP1_1279), as in step 1 of reaction sequence 2.
(4) L-Citrulline => N-(L-Arginino)succinate. Reaction R01954 (STP1_2042), as in step 2 of reaction sequence 2.
(5) N-(L-Arginino)succinate => L-Arginine. Reaction R01086 (STP1_2041), as in step 3 of reaction sequence 2.
(6) L-Arginine => CO2 + Ammonia. Reaction R13308. No gene is listed for this step.

## Further reactions
* L-Arginine => L-Ornithine + Urea. L-Arginine + H2O <=> L-Ornithine + Urea (R00551, EC 3.5.3.1). Catalysed by arginase: STP1_0593.
* L-Glutamate <=> Ammonia. L-Glutamate + NAD+ + H2O <=> 2-Oxoglutarate + Ammonia + NADH + H+ (R00243, EC 1.4.1.2). Catalysed by glutamate dehydrogenase: STP1_2037.
* Ammonia <=> Carbamoyl phosphate. ATP + Ammonia + HCO3- <=> ADP + Carbamoyl phosphate + H2O (R00150, EC 2.7.2.2). Catalysed by carbamate kinase: STP1_1281.
* L-Arginine <=> L-Citrulline. L-Arginine + H2O <=> L-Citrulline + Ammonia (R00552, EC 3.5.3.6). Catalysed by arginine deiminase: STP1_1278.
* L-Arginine <=> L-Citrulline. 2 L-Arginine + 3 Reduced flavodoxin + 4 Oxygen <=> 2 L-Citrulline + 2 Nitric oxide + 3 Oxidized flavodoxin + 4 H2O (R11711, EC 1.14.14.47). Catalysed by nitric-oxide synthase, bacterial: STP1_0432.
* L-Glutamine => Ammonia. L-Glutamine + H2O <=> L-Glutamate + Ammonia (R00256, EC 3.5.1.2, 6.3.5.5). Catalysed by carbamoyl-phosphate synthase large subunit: STP1_2235; carbamoyl-phosphate synthase small subunit: STP1_2234; phosphoribosylformylglycinamidine synthase subunit PurQ / glutaminase: STP1_2127.
* Urea => Ammonia + HCO3-. Urea + 2 H2O <=> HCO3- + 2 Ammonia (R13420, EC 3.5.1.5). Catalysed by urease subunit alpha: STP1_0769; urease subunit beta: STP1_0768; urease subunit gamma: STP1_0767.

## Compounds on the reference map, across all species
CO2; Ammonia; L-Glutamate; 2-Oxoglutarate; L-Aspartate; L-Arginine; L-Glutamine; L-Ornithine; Urea; Fumarate; Carbamoyl phosphate; HCO3-; L-Citrulline; N-Acetylornithine; N-Acetyl-L-glutamate; Urea-1-carboxylate; N-Acetyl-L-glutamate 5-semialdehyde; N-(L-Arginino)succinate; N-Acetyl-L-glutamate 5-phosphate; N-Acetyl-L-citrulline; LysW-L-glutamate; LysW-L-glutamyl 5-phosphate; LysW-L-glutamate 5-semialdehyde; LysW-L-ornithine

The pathway described above: Arginine biosynthesis - Staphylococcus pasteuri
KEGG pathway spas00220
Class: Metabolism > Amino acid metabolism

## Modules complete in this genome
* Ornithine biosynthesis, glutamate => ornithine (M00028)
* Arginine biosynthesis, ornithine => arginine (M00844)

## Related pathways
* Citrate cycle (TCA cycle); Pyrimidine metabolism; Alanine, aspartate and glutamate metabolism; Arginine and proline metabolism; D-Amino acid metabolism; Nitrogen metabolism
